caffeoylglucarate biosynthesis in Paragemmobacter aquarius
Subsystem of Gemmobacter-aquarius (paromita98/RECONSTRUCTION-OF-GENOME-SCALE-METABOLIC-MODEL), a genome-scale metabolic model of Paragemmobacter aquarius. It holds 6 reactions.

1. 4-Coumarate:CoA ligase (AMP-forming), EC 6.2.1.12
   ATP + CoA + 4-Coumarate => PPi + H+ + AMP + 4-Coumaroyl-CoA  (cytosol)

2. Caffeate:CoA ligase (AMP-forming), EC 6.2.1.12
   ATP + CoA + Caffeate => PPi + H+ + AMP + Caffeoyl-CoA  (cytosol)

3. Ferulate:CoA ligase (AMP-forming), EC 6.2.1.34
   ATP + CoA + Ferulate => PPi + H+ + AMP + Feruloyl-CoA  (cytosol)

4. Sinapate:CoA ligase (AMP-forming), EC 6.2.1.12
   ATP + CoA + Sinapate => PPi + H+ + AMP + Sinapoyl-CoA  (cytosol)

5. trans-Cinnamate:CoA ligase (AMP-forming), EC 6.2.1.12
   ATP + CoA + (E)-Cinnamate => PPi + H+ + AMP + Cinnamoyl-CoA  (cytosol)

6. 4-coumarate:CoA ligase (AMP-forming), EC 6.2.1.12
   ATP + CoA + 5-Hydroxyferulate => PPi + AMP + 5-Hydroxyferuloyl-CoA  (cytosol)